# Protein homeostasis > ubiquitin-proteasome system > 26S proteasome > regulation

Organism: Glycine max
Source: MapMan bin assignment (PLAZA 5.0)

Protein homeostasis > ubiquitin-proteasome system > 26S proteasome > regulation > regulatory protein (PTRE1) (2):
LOC100811536, LOC100814792

Identifier: 19.2.5.3
Parent bin: Protein homeostasis > ubiquitin-proteasome system > 26S proteasome
Child terms with annotated genes: Protein homeostasis > ubiquitin-proteasome system > 26S proteasome > regulation > regulatory protein (PTRE1) (2)
